Organism: Tarenaya hassleriana
Source: MapMan bin assignment (PLAZA 5.0)

Beta-1,3-galactosidase (2):
THA.LOC104821200, THA.LOC104827628

MapMan bin: Cell wall organisation > hemicellulose > arabinogalactan > modification
Identifier: 21.2.5.2
Parent bin: Cell wall organisation > hemicellulose > arabinogalactan
Child terms with annotated genes: Cell wall organisation > hemicellulose > arabinogalactan > modification > beta-1,3-galactosidase (GH43) (2)
